Organism: Kurthia zopfii NCTC404, genome GCF_900637935.1 (Bacilli); 4 of 4 orthologous groups of one pathway present.

- ProB, Glutamate 5-kinase (COG0263; EC 2.7.2.11): EL223_RS10910 (WP_109348934.1, 362 aa)
  L-glutamate + ATP = L-glutamyl 5-phosphate + ADP
- ProA, Gamma-glutamyl phosphate reductase (COG0014; EC 1.2.1.41): EL223_RS10905 (WP_126343896.1, 415 aa)
  L-glutamate 5-semialdehyde + phosphate + NADP(+) = L-glutamyl 5-phosphate + NADPH + H(+)
- ProC, Pyrroline-5-carboxylate reductase (COG0345; EC 1.5.1.2): EL223_RS11060 (WP_126343936.1, 263 aa), EL223_RS13145 (WP_126344332.1, 268 aa)
  (1) L-proline + NAD(+) = (S)-1-pyrroline-5-carboxylate + NADH + 2 H(+). (2) L-proline + NADP(+) = (S)-1-pyrroline-5-carboxylate + NADPH + 2 H(+)
- OCDMu, Ornithine cyclodeaminase (COG2423; EC 4.3.1.12): EL223_RS14500 (WP_126344538.1, 324 aa)
  L-ornithine = L-proline + NH4(+)

Pathway or system: Proline biosynthesis.
